A KEGG organism pathway
Organism: Actinoallomurus sp. NBC_01490 (Prokaryotes > Bacteria > Actinomycetota > Actinoallomurus)
Projected from a reference pathway through KEGG orthologs, so not all of it need apply to this organism.

Genes
  OG417_07905: 3'-5' exonuclease [K02342; EC 2.7.7.7]
  OG417_19540: DEDD exonuclease domain-containing protein [K02342; EC 2.7.7.7]
  OG417_46505: exonuclease domain-containing protein [K02342; EC 2.7.7.7]
  dnaE (OG417_20625): DNA polymerase III subunit alpha [K02337; EC 2.7.7.7]
  dnaE (OG417_48630): DNA polymerase III subunit alpha [K02337; EC 2.7.7.7]
  OG417_01260: DNA polymerase III subunit gamma and tau [K02343; EC 2.7.7.7]
  OG417_50370: DNA polymerase III subunit delta' [K02341; EC 2.7.7.7]
  holA (OG417_18150): DNA polymerase III subunit delta [K02340; EC 2.7.7.7]
  dnaN (OG417_01945): DNA polymerase III subunit beta [K02338; EC 2.7.7.7]
  dnaB (OG417_01655): replicative DNA helicase [K02314; EC 5.6.2.3]
  dnaG (OG417_18805): DNA primase [K02316; EC 2.7.7.101]
  OG417_01730: single-stranded DNA-binding protein [K03111]
  OG417_14330: single-stranded DNA-binding protein [K03111]
  OG417_27165: single-stranded DNA-binding protein [K03111]
  OG417_39260: bifunctional RNase H/acid phosphatase [K22316; EC 3.1.26.4, 3.1.3.73]
  OG417_16960: ribonuclease HII [K03470; EC 3.1.26.4]
  OG417_41055: ribonuclease HII [K03470; EC 3.1.26.4]
  polA (OG417_20985): DNA polymerase I [K02335; EC 2.7.7.7]
  ligA (OG417_16175): NAD-dependent DNA ligase LigA [K01972; EC 6.5.1.2]
  ligA (OG417_40635): NAD-dependent DNA ligase LigA [K01972; EC 6.5.1.2]

This pathway is DNA replication - Actinoallomurus sp. NBC_01490.
KEGG pathway actq03030
Class: Genetic Information Processing > Replication and repair
